CTP biosynthesis via salvage pathway in Lodderomyces orthopsilosis Co 90-125

Class: Pyrimidine metabolism. Proteins placed by automatic annotation (unreviewed entries).

Sub-pathway: CTP from cytidine
Step 1 of 3: uridine/cytidine kinase (EC 2.7.1.48). Genes: CORT_0C03540 (H8X3U1)
  uridine + ATP = UMP + ADP + H(+) [RHEA:16825]
  cytidine + ATP = CMP + ADP + H(+) [RHEA:24674]
